Pyruvate metabolism - Olea europaea var. sylvestris (wild olive)
KEGG pathway oeu00620
Organism: Olea europaea var. sylvestris (wild olive) (Eukaryotes > Plants > Eudicots > Olive family)
Genes are placed on KEGG's reference pathway by orthology. The organism may not use every step.
Class: Metabolism > Carbohydrate metabolism

C4-dicarboxylic acid cycle, NADP - malic enzyme type (module M00172, complete in this genome)
(1) Phosphoenolpyruvate => Oxaloacetate. Orthophosphate + Oxaloacetate <=> H2O + Phosphoenolpyruvate + CO2 (R00345, EC 4.1.1.31). Catalysed by phosphoenolpyruvate carboxylase: 111391584, 111398959, 111372069, 111365313, 111368882, 111370829, 111372068.
(2) Oxaloacetate <=> (S)-Malate. (S)-Malate + NADP+ <=> Oxaloacetate + NADPH + H+ (R00343, EC 1.1.1.82). Catalysed by malate dehydrogenase (NADP+): 111384921.
(3) (S)-Malate <=> Pyruvate + CO2. (S)-Malate + NADP+ <=> Pyruvate + CO2 + NADPH + H+ (R00216, EC 1.1.1.40). Catalysed by malate dehydrogenase (oxaloacetate-decarboxylating)(NADP+): 111377074, 111399817, 111379765, 111367827.
(4) Pyruvate <=> Phosphoenolpyruvate. ATP + Pyruvate + Orthophosphate <=> AMP + Phosphoenolpyruvate + Diphosphate (R00206, EC 2.7.9.1). Catalysed by pyruvate, orthophosphate dikinase: 111367351.

Pyruvate oxidation, pyruvate => acetyl-CoA (module M00307, complete in this genome)
(1) Pyruvate + Thiamin diphosphate => 2-(alpha-Hydroxyethyl)thiamine diphosphate. Pyruvate + Thiamin diphosphate <=> 2-(alpha-Hydroxyethyl)thiamine diphosphate + CO2 (R00014, EC 1.2.4.1). Catalysed by pyruvate dehydrogenase E1 component subunit alpha: 111377285, 111387935, 111397543, 111409912; pyruvate dehydrogenase E1 component subunit beta: 111370874, 111376292, 111401800, 111368049, 111397099.
(2) 2-(alpha-Hydroxyethyl)thiamine diphosphate + Enzyme N6-(lipoyl)lysine <=> [Dihydrolipoyllysine-residue acetyltransferase] S-acetyldihydrolipoyllysine + Thiamin diphosphate (R03270, EC 1.2.4.1). Catalysed by pyruvate dehydrogenase E1 component subunit alpha: 111377285, 111387935, 111397543, 111409912; pyruvate dehydrogenase E1 component subunit beta: 111370874, 111376292, 111401800, 111368049, 111397099.
(3) [Dihydrolipoyllysine-residue acetyltransferase] S-acetyldihydrolipoyllysine <=> Acetyl-CoA + Enzyme N6-(dihydrolipoyl)lysine. Acetyl-CoA + Enzyme N6-(dihydrolipoyl)lysine <=> CoA + [Dihydrolipoyllysine-residue acetyltransferase] S-acetyldihydrolipoyllysine (R02569, EC 2.3.1.12). Catalysed by pyruvate dehydrogenase E2 component (dihydrolipoyllysine-residue acetyltransferase): 111398007, 111381579, 111386415, 111394387, 111367715, 111405964, 111369602.
  Alternative to steps 1-3: Pyruvate => Acetyl-CoA. Pyruvate + CoA + NAD+ <=> Acetyl-CoA + CO2 + NADH + H+ (R00209, EC 1.2.1.104). Catalysed by pyruvate dehydrogenase E1 component subunit alpha: 111377285, 111387935, 111397543, 111409912; pyruvate dehydrogenase E1 component subunit beta: 111370874, 111376292, 111401800, 111368049, 111397099; dihydrolipoyl dehydrogenase: 111397370, 111389678, 111376811, 111371034, 111379960, 111409974, 111371329; pyruvate dehydrogenase E2 component (dihydrolipoyllysine-residue acetyltransferase): 111398007, 111381579, 111386415, 111394387, 111367715, 111405964, 111369602.
(4) Enzyme N6-(dihydrolipoyl)lysine <=> Enzyme N6-(lipoyl)lysine. Enzyme N6-(dihydrolipoyl)lysine + NAD+ <=> Enzyme N6-(lipoyl)lysine + NADH + H+ (R07618, EC 1.8.1.4). Catalysed by dihydrolipoyl dehydrogenase: 111397370, 111389678, 111376811, 111371034, 111379960, 111409974, 111371329.

Further reactions
  Oxaloacetate <=> (S)-Malate. (S)-Malate + NAD+ <=> Oxaloacetate + NADH + H+ (R00342, EC 1.1.1.37). Catalysed by malate dehydrogenase: 111393345, 111410862, 111371598; malate dehydrogenase: 111391600, 111402546, 111382988, 111405257, 111388346, 111412447, 111411968, 111411969, 111397232, 111409457.
  Phosphoenolpyruvate => Pyruvate. ATP + Pyruvate <=> ADP + Phosphoenolpyruvate (R00200, EC 2.7.1.40). Catalysed by pyruvate kinase: 111382616, 111382619, 111378493, 111375183, 111378565, 111388622, 111373217, 111402964, 111369458, 111371820, 111407493, 111399029, 111385070, 111405920, 111405921, 111404116, 111391901, 111393067.
  Acetyl phosphate => Acetate. Acetyl phosphate + H2O <=> Acetate + Orthophosphate (R00317, EC 3.6.1.7). Catalysed by acylphosphatase: 111388046.
  Acetate <=> Acetyl adenylate. ATP + Acetate <=> Diphosphate + Acetyl adenylate (R00316, EC 6.2.1.1). Catalysed by acetyl-CoA synthetase: 111365394; acetate/butyrate---CoA ligase: 111393404.
  Acetyl adenylate <=> Acetyl-CoA. Acetyl adenylate + CoA <=> AMP + Acetyl-CoA (R00236, EC 6.2.1.1). Catalysed by acetyl-CoA synthetase: 111365394; acetate/butyrate---CoA ligase: 111393404.
  Acetyl-CoA => Acetoacetyl-CoA. 2 Acetyl-CoA <=> CoA + Acetoacetyl-CoA (R00238, EC 2.3.1.9). Catalysed by acetyl-CoA C-acetyltransferase: 111385578, 111402104, 111390947, 111387897.
  Acetyl-CoA => (S)-Malate. (S)-Malate + CoA <=> Acetyl-CoA + H2O + Glyoxylate (R00472, EC 2.3.3.9). Catalysed by malate synthase: 111396279.
  (S)-Malate <=> Pyruvate. (S)-Malate + NAD+ <=> Pyruvate + CO2 + NADH + H+ (R00214, EC 1.1.1.39). Catalysed by malate dehydrogenase (decarboxylating): 111373253, 111410770.
  Acetyl-CoA => Malonyl-CoA. ATP + Acetyl-CoA + HCO3- <=> ADP + Orthophosphate + Malonyl-CoA (R00742, EC 6.4.1.2). Catalysed by acetyl-CoA carboxylase, biotin carboxylase subunit: 111398431; acetyl-CoA carboxylase carboxyl transferase subunit alpha: 111386853, 111410777, 111404174; acetyl-CoA carboxylase biotin carboxyl carrier protein: 111407682, 111374845, 111380566, 111375583, 111381256, 111405363; acetyl-CoA carboxylase / biotin carboxylase 1: 111408888.
  Acetyl-CoA => alpha-Isopropylmalate. alpha-Isopropylmalate + CoA <=> Acetyl-CoA + 3-Methyl-2-oxobutanoic acid + H2O (R01213, EC 2.3.3.13). Catalysed by 2-isopropylmalate synthase: 111396636, 111396664.
  (R)-Lactate => Pyruvate. (R)-Lactate + 2 Ferricytochrome c <=> Pyruvate + 2 Ferrocytochrome c + 2 H+ (R00197, EC 1.1.2.4). Catalysed by D-lactate dehydrogenase (cytochrome): 111367081, 111366036.
  Oxaloacetate <=> Phosphoenolpyruvate. ATP + Oxaloacetate <=> ADP + Phosphoenolpyruvate + CO2 (R00341, EC 4.1.1.49). Catalysed by phosphoenolpyruvate carboxykinase (ATP): 111371698, 111391683.
  Phosphoenolpyruvate => Pyruvate. Nucleoside triphosphate + Pyruvate <=> NDP + Phosphoenolpyruvate (R02320, EC 2.7.1.40). Catalysed by pyruvate kinase: 111382616, 111382619, 111378493, 111375183, 111378565, 111388622, 111373217, 111402964, 111369458, 111371820, 111407493, 111399029, 111385070, 111405920, 111405921, 111404116, 111391901, 111393067.
  (S)-Malate <=> Fumarate. (S)-Malate <=> Fumarate + H2O (R01082, EC 4.2.1.2). Catalysed by fumarate hydratase, class II: 111406362.
  (S)-Lactate <=> Pyruvate. (S)-Lactate + NAD+ <=> Pyruvate + NADH + H+ (R00703, EC 1.1.1.27). Catalysed by L-lactate dehydrogenase: 111398438, 111384805.
  Ethanol <=> Acetaldehyde. Ethanol + NADP+ <=> Acetaldehyde + NADPH + H+ (R00746, EC 1.1.1.2). Catalysed by alcohol dehydrogenase (NADP+): 111366233, 111365892, 111365893, 111374761, 111403232.
  Acetaldehyde <=> Acetate. Acetaldehyde + NAD+ + H2O <=> Acetate + NADH + H+ (R00710, EC 1.2.1.3). Catalysed by aldehyde dehydrogenase (NAD+): 111401958, 111381845, 111381851, 111398887, 111372266, 111373345, 111373362, 111402050, 111411880, 111392504, 111405286, 111408706; aldehyde dehydrogenase family 7 member A1: 111402278.
  Ethanol <=> Acetaldehyde. Ethanol + NAD+ <=> Acetaldehyde + NADH + H+ (R00754, EC 1.1.1.1). Catalysed by alcohol dehydrogenase: 111371759, 111373593, 111377228; S-(hydroxymethyl)glutathione dehydrogenase / alcohol dehydrogenase: 111405827, 111397554, 111393329, 111399970, 111374857, 111374858; alcohol dehydrogenase class-P: 111402051, 111372580, 111392595.
  (R)-S-Lactoylglutathione => (R)-Lactate. (R)-S-Lactoylglutathione + H2O <=> Glutathione + (R)-Lactate (R01736, EC 3.1.2.6). Catalysed by hydroxyacylglutathione hydrolase: 111406036, 111380190, 111380194, 111367346, 111384359.
  Methylglyoxal => (R)-Lactate. (R)-Lactate <=> Methylglyoxal + H2O (R09796, EC 4.2.1.130). Catalysed by D-lactate dehydratase: 111401220, 111378094.
  (R)-S-Lactoylglutathione <=> Methylglyoxal. (R)-S-Lactoylglutathione <=> Glutathione + Methylglyoxal (R02530, EC 4.4.1.5). Catalysed by lactoylglutathione lyase: 111378172, 111410002, 111400476, 111380568, 111386154, 111395979, 111399397.

Compounds on the reference map, across all species
Pyruvate; Acetyl-CoA; Acetate; Oxaloacetate; Succinate; Formate; Thiamin diphosphate; Phosphoenolpyruvate; Malonyl-CoA; Acetaldehyde; Fumarate; (S)-Malate; (S)-Lactate; Acetyl phosphate; (R)-Lactate; Acetoacetyl-CoA; (S)-Lactaldehyde; Ethanol; Methylglyoxal; (R)-Lactaldehyde; (R)-2-Hydroxybutane-1,2,4-tricarboxylate; (R)-2-Ethylmalate; alpha-Isopropylmalate; Acetylenedicarboxylate; (R)-S-Lactoylglutathione; 2-Hydroxyethylenedicarboxylate; 2-(alpha-Hydroxyethyl)thiamine diphosphate; Acetyl adenylate; 2-Propylmalate; Enzyme N6-(lipoyl)lysine; Enzyme N6-(dihydrolipoyl)lysine; [Dihydrolipoyllysine-residue acetyltransferase] S-acetyldihydrolipoyllysine

Modules complete in this genome
  C4-dicarboxylic acid cycle, NADP - malic enzyme type (M00172)
  CAM (Crassulacean acid metabolism), dark (M00168)
  Pyruvate oxidation, pyruvate => acetyl-CoA (M00307)
  CAM (Crassulacean acid metabolism), light (M00169)

Related pathways
  Glycolysis / Gluconeogenesis; Citrate cycle (TCA cycle); Fatty acid biosynthesis; Alanine, aspartate and glutamate metabolism; Glycine, serine and threonine metabolism; Valine, leucine and isoleucine biosynthesis; Lysine biosynthesis; Glyoxylate and dicarboxylate metabolism; Propanoate metabolism; Butanoate metabolism; Nicotinate and nicotinamide metabolism
